# DNA damage response > homologous recombination repair (HR) > Smc5-Smc6 complex > NSE2-SMC5-SMC6 subcomplex

Organism: Anthoceros agrestis
Source: MapMan bin assignment (PLAZA 5.0)

DNA damage response > homologous recombination repair (HR) > Smc5-Smc6 complex > NSE2-SMC5-SMC6 subcomplex > component SMC5 (1):
- AagrBONN_evm.TU.Sc2ySwM_344.2054

DNA damage response > homologous recombination repair (HR) > Smc5-Smc6 complex > NSE2-SMC5-SMC6 subcomplex > component SMC6 (1):
- AagrBONN_evm.TU.Sc2ySwM_228.971

DNA damage response > homologous recombination repair (HR) > Smc5-Smc6 complex > NSE2-SMC5-SMC6 subcomplex > SUMO-ligase component HYP2/NSE2 (1):
AagrBONN_evm.TU.Sc2ySwM_228.4556

Identifier: 14.3.6.1
Parent bin: DNA damage response > homologous recombination repair (HR) > Smc5-Smc6 complex
Child terms with annotated genes: DNA damage response > homologous recombination repair (HR) > Smc5-Smc6 complex > NSE2-SMC5-SMC6 subcomplex > component SMC5 (1); DNA damage response > homologous recombination repair (HR) > Smc5-Smc6 complex > NSE2-SMC5-SMC6 subcomplex > component SMC6 (1); DNA damage response > homologous recombination repair (HR) > Smc5-Smc6 complex > NSE2-SMC5-SMC6 subcomplex > SUMO-ligase component HYP2/NSE2 (1)
